Riboflavin biosynthesis in Alginatibacterium sediminis

Class: Cofactor biosynthesis. Proteins placed by automatic annotation (unreviewed entries).

Sub-pathway: 2-hydroxy-3-oxobutyl phosphate from D-ribulose 5-phosphate
Step 1 of 1: 3,4-dihydroxy-2-butanone-4-phosphate synthase (EC 4.1.99.12). Genes: ribB (DBZ36_09180, A0A420ED20)
  D-ribulose 5-phosphate = (2S)-2-hydroxy-3-oxobutyl phosphate + formate + H(+) [RHEA:18457]

Sub-pathway: 5-amino-6-(D-ribitylamino)uracil from GTP
Step 2 of 4: diaminohydroxyphosphoribosylaminopyrimidine deaminase (EC 3.5.4.26); 5-amino-6-(5-phosphoribosylamino)uracil reductase (EC 1.1.1.193). Genes: ribD (DBZ36_09170, A0A420EDW1)
  2,5-diamino-6-hydroxy-4-(5-phosphoribosylamino)-pyrimidine + H2O + H(+) = 5-amino-6-(5-phospho-D-ribosylamino)uracil + NH4(+) [RHEA:21868]
  5-amino-6-(5-phospho-D-ribitylamino)uracil + NADP(+) = 5-amino-6-(5-phospho-D-ribosylamino)uracil + NADPH + H(+) [RHEA:17845]

Sub-pathway: riboflavin from 2-hydroxy-3-oxobutyl phosphate and 5-amino-6-(D-ribitylamino)uracil
Step 1 of 2: 6,7-dimethyl-8-ribityllumazine synthase (EC 2.5.1.78). Genes: ribH (DBZ36_09185, A0A420ED23)
  (2S)-2-hydroxy-3-oxobutyl phosphate + 5-amino-6-(D-ribitylamino)uracil = 6,7-dimethyl-8-(1-D-ribityl)lumazine + phosphate + 2 H2O + H(+) [RHEA:26152]
